Vesicle trafficking > post-Golgi trafficking > vesicle tethering > GARP/EARP complexes
Ananas comosus, MapMan bin assignment (PLAZA 5.0)

Identifier: 22.3.4.8
Parent bin: Vesicle trafficking > post-Golgi trafficking > vesicle tethering
Child terms with annotated genes: Vesicle trafficking > post-Golgi trafficking > vesicle tethering > GARP/EARP complexes > component VPS51/UNH (1); Vesicle trafficking > post-Golgi trafficking > vesicle tethering > GARP/EARP complexes > component VPS52/POK (2); Vesicle trafficking > post-Golgi trafficking > vesicle tethering > GARP/EARP complexes > component VPS53/HIT1 (1); Vesicle trafficking > post-Golgi trafficking > vesicle tethering > GARP/EARP complexes > GARP-specific component VPS54 (1); Vesicle trafficking > post-Golgi trafficking > vesicle tethering > GARP/EARP complexes > EARP-specific component Syndetin-like (1)

Vesicle trafficking > post-Golgi trafficking > vesicle tethering > GARP/EARP complexes > component VPS51/UNH (1):
- Aco007363

Vesicle trafficking > post-Golgi trafficking > vesicle tethering > GARP/EARP complexes > component VPS52/POK (2):
- Aco014008
- Aco028034

Vesicle trafficking > post-Golgi trafficking > vesicle tethering > GARP/EARP complexes > component VPS53/HIT1 (1):
LOC109726400

Vesicle trafficking > post-Golgi trafficking > vesicle tethering > GARP/EARP complexes > GARP-specific component VPS54 (1):
Aco010402

Vesicle trafficking > post-Golgi trafficking > vesicle tethering > GARP/EARP complexes > EARP-specific component Syndetin-like (1):
LOC109713943
